Organism: Aspergillus versicolor CBS 583.65. Proteins placed by automatic annotation (unreviewed entries).

Member: tetrahydrofolate synthase (EC 6.3.2.17). Genes: ASPVEDRAFT_83895 (A0A1L9PLI2), ASPVEDRAFT_56874 (A0A1L9Q1C2)
  (6S)-5,6,7,8-tetrahydrofolyl-(gamma-L-Glu)(n) + L-glutamate + ATP = (6S)-5,6,7,8-tetrahydrofolyl-(gamma-L-Glu)(n+1) + ADP + phosphate + H(+) [RHEA:10580]
Member: dihydrofolate synthase (EC 6.3.2.12). Genes: ASPVEDRAFT_43226 (A0A1L9PQD8)
  7,8-dihydropteroate + L-glutamate + ATP = 7,8-dihydrofolate + ADP + phosphate + H(+) [RHEA:23584]

Pathway: tetrahydrofolylpolyglutamate biosynthesis (cofactor biosynthesis) in Aspergillus versicolor CBS 583.65.
